CTP biosynthesis via salvage pathway in Alloiococcus otitis ATCC 51267

Class: Pyrimidine metabolism. Proteins placed by automatic annotation (unreviewed entries).

Sub-pathway: CTP from cytidine
Step 1 of 3: uridine/cytidine kinase (EC 2.7.1.48). Genes: udk (HMPREF9698_00179, K9ET37)
  uridine + ATP = UMP + ADP + H(+) [RHEA:16825]
  cytidine + ATP = CMP + ADP + H(+) [RHEA:24674]
